UDP-N-acetyl-alpha-D-glucosamine biosynthesis in Kitasatospora aureofaciens

Class: Nucleotide-sugar biosynthesis. Proteins placed by automatic annotation (unreviewed entries).

Sub-pathway: UDP-N-acetyl-alpha-D-glucosamine from N-acetyl-alpha-D-glucosamine 1-phosphate
Step 1 of 1: UDP-N-acetylglucosamine diphosphorylase (EC 2.7.7.23); glucosamine-1-phosphate N-acetyltransferase (EC 2.3.1.157). Genes: glmU (HS99_0035640, A0A1E7N166)
  N-acetyl-alpha-D-glucosamine 1-phosphate + UTP + H(+) = UDP-N-acetyl-alpha-D-glucosamine + diphosphate [RHEA:13509]
  alpha-D-glucosamine 1-phosphate + acetyl-CoA = N-acetyl-alpha-D-glucosamine 1-phosphate + CoA + H(+) [RHEA:13725]
